MapMan bin: Multi-process regulation > Programmed Cell Death (PCD) system > vacuole-mediated cell death > metacaspase-like regulator (MCP2)
Species: Brassica napus
Database: MapMan bin assignment (PLAZA 5.0)
Identifier: 27.2.4.3
Parent bin: Multi-process regulation > Programmed Cell Death (PCD) system > vacuole-mediated cell death

Genes assigned to this bin (20):
- A02p22750
- A07p27190
- A07p44400
- A07p44410
- A07p44420
- A09p13260
- A09p60910
- A10p31940
- C02p01840
- C02p36520
- C05p24040
- C05p24060
- C06p29950
- C06p53190
- C06p53210
- C06p53220
- C06p53230
- C08p44510
- C09p15760
- C09p72650
